Ligases: forming carbon-carbon bonds (EC 6.4) in the metabolic network bigg_iEK1008 of Mycobacterium tuberculosis (strain ATCC 25618 / H37Rv)

- Pyruvate carboxylase (PC): hydrogencarbonate + ATP + pyruvate => ADP + H(+) + oxaloacetate + phosphate [cytoplasm]. Genes: pca. EC 6.4.1.1
- Propionyl-CoA carboxylase (PPCOAC): hydrogencarbonate + propanoyl-CoA + ATP => (S)-methylmalonyl-CoA + ADP + H(+) + phosphate [cytoplasm]. Genes: accA3 and accD5 and accE5. EC 6.4.1.3
- Acetyl-CoA carboxylase (ACCOAC): hydrogencarbonate + acetyl-CoA + ATP <=> malonyl-CoA + ADP + H(+) + phosphate [cytoplasm]. Genes: accA3 and accD6. EC 6.4.1.2
